AGORA2 Lachnospiraceae nov ERR2230083: Pyrimidine catabolism
Organism: Lachnospiraceae nov ERR2230083
11 reactions and 6 genes.
Reactions are grouped by the subsystem they have in other AGORA2 strains.

reaction | equation | compartment | EC | gene rule | PMID
DCMPDA: DCMP Deaminase | dCMP + H2O + H+ ⇌ dUMP + Ammonium | cytoplasm | 3.5.4.12 | ERR2230083.contigs.RAST.CDS.1561 | -
NTD1: 5-Nucleotidase (dUMP) | dUMP + H2O → Deoxyuridine + phosphate | cytoplasm | 3.1.3.5, 3.1.3.89 | ERR2230083.contigs.RAST.CDS.2168 | -
DUTPDP: DUTP Diphosphatase | dUTP + H2O → dUMP + H+ + Diphosphate | cytoplasm | 3.6.1.-, 3.6.1.23, 3.6.1.9 | ERR2230083.contigs.RAST.CDS.2129 | -
NTD3: 5-Nucleotidase (dCMP) | dCMP + H2O → Deoxycytidine + phosphate | cytoplasm | 3.1.3.5, 3.1.3.89 | ERR2230083.contigs.RAST.CDS.2168 | -
DCYTD: Deoxycytidine Deaminase | Deoxycytidine + H2O + H+ → Deoxyuridine + Ammonium | cytoplasm | 3.5.4.5 | ERR2230083.contigs.RAST.CDS.274 | -
NTD4: 5-Nucleotidase (CMP) | CMP + H2O → Cytidine + phosphate | cytoplasm | 3.1.3.5, 3.1.3.91 | ERR2230083.contigs.RAST.CDS.2168 | -
CYTD: Cytidine Deaminase | Cytidine + H2O + H+ → Ammonium + Uridine | cytoplasm | 3.5.4.5 | ERR2230083.contigs.RAST.CDS.274 | -
PYNP2r: Pyrimidine-Nucleoside Phosphorylase (Uracil) | phosphate + Uridine ⇌ alpha-D-Ribose 1-phosphate + uracil | cytoplasm | 2.4.2.2, 2.4.2.3 | ERR2230083.contigs.RAST.CDS.60 | -
NTD5: 5-Nucleotidase (dTMP) | dTMP + H2O → phosphate + Thymidine | cytoplasm | 3.1.3.35, 3.1.3.5, 3.1.3.89 | ERR2230083.contigs.RAST.CDS.2168 | -
UP4GH: P1,P4-Bis(5-nucleosyl)-tetraphosphate nucleotidohydrolase | H2O + P1,P4-Bis(5-uridyl) tetraphosphate; UppppU ⇌ 2 H+ + UMP + UTP | cytoplasm | 3.6.1.17 | ERR2230083.contigs.RAST.CDS.2749 | -
NTD2: 5-Nucleotidase (UMP) | H2O + UMP → phosphate + Uridine | cytoplasm | 3.1.3.5 | ERR2230083.contigs.RAST.CDS.2168 | -